# Thhalv10020648m.g targets

Organism: Eutrema salsugineum
Source: PlantRegMap
Method: promoter scan with the factor's binding motif, no further support

Genes with the motif in their promoter (331):
Thhalv10000075m.g, Thhalv10000099m.g, Thhalv10000132m.g, Thhalv10000158m.g, Thhalv10000256m.g, Thhalv10000455m.g, Thhalv10000485m.g, Thhalv10000491m.g, Thhalv10000595m.g, Thhalv10000601m.g, Thhalv10000670m.g, Thhalv10000769m.g, Thhalv10000936m.g, Thhalv10001043m.g, Thhalv10001247m.g, Thhalv10001260m.g, Thhalv10001303m.g, Thhalv10001343m.g, Thhalv10001470m.g, Thhalv10001530m.g, Thhalv10001585m.g, Thhalv10001762m.g, Thhalv10001770m.g, Thhalv10001932m.g, Thhalv10001948m.g,
Thhalv10002189m.g, Thhalv10002192m.g, Thhalv10002200m.g, Thhalv10002274m.g, Thhalv10002285m.g, Thhalv10002377m.g, Thhalv10002564m.g, Thhalv10002611m.g, Thhalv10002736m.g, Thhalv10002799m.g, Thhalv10002845m.g, Thhalv10003173m.g, Thhalv10003371m.g, Thhalv10003386m.g, Thhalv10003390m.g, Thhalv10003412m.g, Thhalv10003748m.g, Thhalv10003845m.g, Thhalv10004094m.g, Thhalv10004194m.g, Thhalv10004208m.g, Thhalv10004500m.g, Thhalv10004591m.g, Thhalv10004601m.g, Thhalv10004629m.g,
Thhalv10004776m.g, Thhalv10004800m.g, Thhalv10004854m.g, Thhalv10004943m.g, Thhalv10004958m.g, Thhalv10005053m.g, Thhalv10005068m.g, Thhalv10005202m.g, Thhalv10005263m.g, Thhalv10005292m.g, Thhalv10005346m.g, Thhalv10005540m.g, Thhalv10005810m.g, Thhalv10005927m.g, Thhalv10006005m.g, Thhalv10006018m.g, Thhalv10006029m.g, Thhalv10006048m.g, Thhalv10006372m.g, Thhalv10006375m.g, Thhalv10006395m.g, Thhalv10006480m.g, Thhalv10006616m.g, Thhalv10006884m.g, Thhalv10006898m.g,
Thhalv10006958m.g, Thhalv10007171m.g, Thhalv10007337m.g, Thhalv10007571m.g, Thhalv10007710m.g, Thhalv10007776m.g, Thhalv10007816m.g, Thhalv10008009m.g, Thhalv10008097m.g, Thhalv10008137m.g, Thhalv10008385m.g, Thhalv10008761m.g, Thhalv10008862m.g, Thhalv10009020m.g, Thhalv10009065m.g, Thhalv10009139m.g, Thhalv10009241m.g, Thhalv10009284m.g, Thhalv10009341m.g, Thhalv10009543m.g, Thhalv10009630m.g, Thhalv10009706m.g, Thhalv10009962m.g, Thhalv10010018m.g, Thhalv10010027m.g,
Thhalv10010044m.g, Thhalv10010077m.g, Thhalv10010225m.g, Thhalv10010252m.g, Thhalv10010514m.g, Thhalv10010570m.g, Thhalv10010573m.g, Thhalv10010747m.g, Thhalv10010765m.g, Thhalv10010769m.g, Thhalv10011082m.g, Thhalv10011489m.g, Thhalv10011564m.g, Thhalv10011631m.g, Thhalv10011739m.g, Thhalv10011787m.g, Thhalv10011789m.g, Thhalv10011795m.g, Thhalv10011940m.g, Thhalv10011966m.g, Thhalv10012156m.g, Thhalv10012171m.g, Thhalv10012236m.g, Thhalv10012253m.g, Thhalv10012289m.g,
Thhalv10012395m.g, Thhalv10012402m.g, Thhalv10012535m.g, Thhalv10012580m.g, Thhalv10012728m.g, Thhalv10012817m.g, Thhalv10012968m.g, Thhalv10013147m.g, Thhalv10013192m.g, Thhalv10013325m.g, Thhalv10013416m.g, Thhalv10013552m.g, Thhalv10013642m.g, Thhalv10013699m.g, Thhalv10013759m.g, Thhalv10013887m.g, Thhalv10013996m.g, Thhalv10014039m.g, Thhalv10014087m.g, Thhalv10014120m.g, Thhalv10014209m.g, Thhalv10014245m.g, Thhalv10014254m.g, Thhalv10014349m.g, Thhalv10014581m.g,
Thhalv10014710m.g, Thhalv10014716m.g, Thhalv10014863m.g, Thhalv10014888m.g, Thhalv10015054m.g, Thhalv10015111m.g, Thhalv10015120m.g, Thhalv10015130m.g, Thhalv10015218m.g, Thhalv10015231m.g, Thhalv10015321m.g, Thhalv10015483m.g, Thhalv10015502m.g, Thhalv10015522m.g, Thhalv10015536m.g, Thhalv10015707m.g, Thhalv10015763m.g, Thhalv10015812m.g, Thhalv10015848m.g, Thhalv10015901m.g, Thhalv10016041m.g, Thhalv10016053m.g, Thhalv10016095m.g, Thhalv10016114m.g, Thhalv10016115m.g,
Thhalv10016138m.g, Thhalv10016281m.g, Thhalv10016310m.g, Thhalv10016398m.g, Thhalv10016413m.g, Thhalv10016425m.g, Thhalv10016509m.g, Thhalv10016547m.g, Thhalv10016753m.g, Thhalv10016782m.g, Thhalv10016826m.g, Thhalv10016932m.g, Thhalv10016985m.g, Thhalv10017016m.g, Thhalv10017052m.g, Thhalv10017113m.g, Thhalv10017209m.g, Thhalv10017223m.g, Thhalv10017328m.g, Thhalv10017556m.g, Thhalv10017625m.g, Thhalv10017641m.g, Thhalv10017692m.g, Thhalv10017793m.g, Thhalv10017860m.g,
Thhalv10017932m.g, Thhalv10017946m.g, Thhalv10017948m.g, Thhalv10017986m.g, Thhalv10018171m.g, Thhalv10018302m.g, Thhalv10018376m.g, Thhalv10018377m.g, Thhalv10018568m.g, Thhalv10019046m.g, Thhalv10019118m.g, Thhalv10019162m.g, Thhalv10019177m.g, Thhalv10019366m.g, Thhalv10019434m.g, Thhalv10019512m.g, Thhalv10019522m.g, Thhalv10019526m.g, Thhalv10019556m.g, Thhalv10019725m.g, Thhalv10019843m.g, Thhalv10019855m.g, Thhalv10019864m.g, Thhalv10020089m.g, Thhalv10020128m.g,
Thhalv10020801m.g, Thhalv10020926m.g, Thhalv10020984m.g, Thhalv10021381m.g, Thhalv10021402m.g, Thhalv10021476m.g, Thhalv10021878m.g, Thhalv10021982m.g, Thhalv10022050m.g, Thhalv10022054m.g, Thhalv10022076m.g, Thhalv10022085m.g, Thhalv10022214m.g, Thhalv10022377m.g, Thhalv10022388m.g, Thhalv10022585m.g, Thhalv10022638m.g, Thhalv10022716m.g, Thhalv10022748m.g, Thhalv10022913m.g, Thhalv10022983m.g, Thhalv10023190m.g, Thhalv10023344m.g, Thhalv10023412m.g, Thhalv10023472m.g,
Thhalv10023536m.g, Thhalv10023570m.g, Thhalv10023646m.g, Thhalv10023718m.g, Thhalv10024007m.g, Thhalv10024088m.g, Thhalv10024172m.g, Thhalv10024211m.g, Thhalv10024217m.g, Thhalv10024396m.g, Thhalv10024414m.g, Thhalv10024460m.g, Thhalv10024505m.g, Thhalv10024544m.g, Thhalv10024627m.g, Thhalv10024628m.g, Thhalv10024631m.g, Thhalv10024860m.g, Thhalv10025018m.g, Thhalv10025144m.g, Thhalv10025370m.g, Thhalv10025425m.g, Thhalv10025439m.g, Thhalv10025454m.g, Thhalv10025480m.g,
Thhalv10025713m.g, Thhalv10025870m.g, Thhalv10025904m.g, Thhalv10025928m.g, Thhalv10025945m.g, Thhalv10025988m.g, Thhalv10026047m.g, Thhalv10026112m.g, Thhalv10026372m.g, Thhalv10026477m.g, Thhalv10026651m.g, Thhalv10026656m.g, Thhalv10026767m.g, Thhalv10026864m.g, Thhalv10026865m.g, Thhalv10026946m.g, Thhalv10027052m.g, Thhalv10027176m.g, Thhalv10027239m.g, Thhalv10027294m.g, Thhalv10027318m.g, Thhalv10027384m.g, Thhalv10027432m.g, Thhalv10027440m.g, Thhalv10027517m.g,
Thhalv10027561m.g, Thhalv10027618m.g, Thhalv10027695m.g, Thhalv10027709m.g, Thhalv10027723m.g, Thhalv10027781m.g, Thhalv10027810m.g, Thhalv10027864m.g, Thhalv10027912m.g, Thhalv10027992m.g, Thhalv10028053m.g, Thhalv10028056m.g, Thhalv10028140m.g, Thhalv10028143m.g, Thhalv10028150m.g, Thhalv10028264m.g, Thhalv10028269m.g, Thhalv10028311m.g, Thhalv10028315m.g, Thhalv10028369m.g, Thhalv10028461m.g, Thhalv10028488m.g, Thhalv10028614m.g, Thhalv10028667m.g, Thhalv10028818m.g,
Thhalv10028860m.g, Thhalv10028986m.g, Thhalv10028989m.g, Thhalv10029102m.g, Thhalv10029202m.g, Thhalv10029211m.g
